Pathway: Glycolysis / Gluconeogenesis - Lactobacillus apis
KEGG pathway lapi00010
Organism: Lactobacillus apis (Prokaryotes > Bacteria > Bacilli > Lactobacillus)
The steps and any description are KEGG's general ones. This genome's genes are matched to them by orthology.
Only part of this genome's gene assignments is listed here.
Class: Metabolism > Carbohydrate metabolism

Glycolysis, core module involving three-carbon compounds (module M00002, complete in this genome):
(1) Glycerone phosphate <=> D-Glyceraldehyde 3-phosphate. D-Glyceraldehyde 3-phosphate <=> Glycerone phosphate (R01015, EC 5.3.1.1). Catalysed by triosephosphate isomerase (TIM): DKL56_02745.
(2) D-Glyceraldehyde 3-phosphate <=> 3-Phospho-D-glyceroyl phosphate. D-Glyceraldehyde 3-phosphate + Orthophosphate + NAD+ <=> 3-Phospho-D-glyceroyl phosphate + NADH + H+ (R01061, EC 1.2.1.12). Catalysed by glyceraldehyde 3-phosphate dehydrogenase (phosphorylating): gap (DKL56_02735), gap (DKL56_07360).
(3) 3-Phospho-D-glyceroyl phosphate <=> 3-Phospho-D-glycerate. ATP + 3-Phospho-D-glycerate <=> ADP + 3-Phospho-D-glyceroyl phosphate (R01512, EC 2.7.2.3). Catalysed by phosphoglycerate kinase: pgk (DKL56_02740).
(4) 3-Phospho-D-glycerate <=> 2-Phospho-D-glycerate. 2-Phospho-D-glycerate <=> 3-Phospho-D-glycerate (R01518, EC 5.4.2.11). Catalysed by 2,3-bisphosphoglycerate-dependent phosphoglycerate mutase: DKL56_05760, DKL56_07045.
(5) 2-Phospho-D-glycerate <=> Phosphoenolpyruvate. 2-Phospho-D-glycerate <=> Phosphoenolpyruvate + H2O (R00658, EC 4.2.1.11). Catalysed by enolase 1/2/3: DKL56_04410.
(6) Phosphoenolpyruvate => Pyruvate. ATP + Pyruvate <=> ADP + Phosphoenolpyruvate (R00200, EC 2.7.1.40). Catalysed by pyruvate kinase: pyk (DKL56_03655).

Glycolysis (Embden-Meyerhof pathway), glucose => pyruvate (module M00001, partly present):
(1) alpha-D-Glucose => alpha-D-Glucose 6-phosphate. Reaction R01786 or R02189 or R09085.
(2) alpha-D-Glucose 6-phosphate <=> D-Fructose 6-phosphate (R13199, EC 5.3.1.9). Catalysed by glucose-6-phosphate isomerase: DKL56_03055.
(3) D-Fructose 6-phosphate => D-Fructose 1,6-bisphosphate. ATP + D-Fructose 6-phosphate <=> ADP + D-Fructose 1,6-bisphosphate (R00756, EC 2.7.1.11). Catalysed by 6-phosphofructokinase 1: pfkA (DKL56_03650).
(4) D-Fructose 1,6-bisphosphate <=> Glycerone phosphate + D-Glyceraldehyde 3-phosphate (R01068, EC 4.1.2.13). Catalysed by fructose-bisphosphate aldolase, class II: fba (DKL56_05295).
(5) Glycerone phosphate <=> D-Glyceraldehyde 3-phosphate. Reaction R01015 (DKL56_02745), as in step 1 of module M00002.
(6) D-Glyceraldehyde 3-phosphate <=> 3-Phospho-D-glyceroyl phosphate. Reaction R01061 (gap), as in step 2 of module M00002.
(7) 3-Phospho-D-glyceroyl phosphate <=> 3-Phospho-D-glycerate. Reaction R01512 (pgk), as in step 3 of module M00002.
(8) 3-Phospho-D-glycerate <=> 2-Phospho-D-glycerate. Reaction R01518 (DKL56_05760, DKL56_07045), as in step 4 of module M00002.
(9) 2-Phospho-D-glycerate <=> Phosphoenolpyruvate. Reaction R00658 (DKL56_04410), as in step 5 of module M00002.
(10) Phosphoenolpyruvate => Pyruvate. Reaction R00200 (pyk), as in step 6 of module M00002.

Further reactions:
* alpha-D-Glucose 6-phosphate <=> beta-D-Glucose 6-phosphate (R02739, EC 5.3.1.9). Catalysed by glucose-6-phosphate isomerase: DKL56_03055.
* alpha-D-Glucose 6-phosphate <=> beta-D-Fructose 6-phosphate (R02740, EC 5.3.1.9). Catalysed by glucose-6-phosphate isomerase: DKL56_03055.
* (S)-Lactate <=> Pyruvate. (S)-Lactate + NAD+ <=> Pyruvate + NADH + H+ (R00703, EC 1.1.1.27). Catalysed by L-lactate dehydrogenase: DKL56_01055, DKL56_04245, DKL56_06330.
* D-Glucose 1-phosphate <=> alpha-D-Glucose 6-phosphate (R00959, EC 5.4.2.2). Catalysed by phosphoglucomutase: DKL56_02650.
* D-Glucose => alpha-D-Glucose 6-phosphate. Protein N(pi)-phospho-L-histidine + D-Glucose <=> Protein histidine + alpha-D-Glucose 6-phosphate (R02738, EC 2.7.1.199). Catalysed by glucose PTS system EIICB or EIICBA component: DKL56_02310.
* Salicin 6-phosphate => beta-D-Glucose 6-phosphate. Salicin 6-phosphate + H2O <=> Salicyl alcohol + beta-D-Glucose 6-phosphate (R05134, EC 3.2.1.86). Catalysed by 6-phospho-beta-glucosidase: DKL56_01960, DKL56_03100, DKL56_03150, DKL56_05390, DKL56_05825, DKL56_06375, DKL56_06585, DKL56_07245, DKL56_07250.
* Arbutin 6-phosphate => beta-D-Glucose 6-phosphate. Arbutin 6-phosphate + H2O <=> Hydroquinone + beta-D-Glucose 6-phosphate (R05133, EC 3.2.1.86). Catalysed by 6-phospho-beta-glucosidase: DKL56_01960, DKL56_03100, DKL56_03150, DKL56_05390, DKL56_05825, DKL56_06375, DKL56_06585, DKL56_07245, DKL56_07250.

Modules complete in this genome:
* Glycolysis, core module involving three-carbon compounds (M00002)
